MapMan bin: Protein modification > lipidation > glycophosphatidylinositol (GPI) anchor addition > GPI pre-assembly > GPI N-acetylglucosamine transferase complex
Species: Actinidia chinensis
Database: MapMan bin assignment (PLAZA 5.0)
Identifier: 18.3.4.1.1
Parent bin: Protein modification > lipidation > glycophosphatidylinositol (GPI) anchor addition > GPI pre-assembly
Child terms with annotated genes: Protein modification > lipidation > glycophosphatidylinositol (GPI) anchor addition > GPI pre-assembly > GPI N-acetylglucosamine transferase complex > component PIG-A (3); Protein modification > lipidation > glycophosphatidylinositol (GPI) anchor addition > GPI pre-assembly > GPI N-acetylglucosamine transferase complex > component PIG-H (2); Protein modification > lipidation > glycophosphatidylinositol (GPI) anchor addition > GPI pre-assembly > GPI N-acetylglucosamine transferase complex > component PIG-P (1); Protein modification > lipidation > glycophosphatidylinositol (GPI) anchor addition > GPI pre-assembly > GPI N-acetylglucosamine transferase complex > component PIG-Q (2); Protein modification > lipidation > glycophosphatidylinositol (GPI) anchor addition > GPI pre-assembly > GPI N-acetylglucosamine transferase complex > component PIG-Y (1)

Protein modification > lipidation > glycophosphatidylinositol (GPI) anchor addition > GPI pre-assembly > GPI N-acetylglucosamine transferase complex > component PIG-A (3):
Actinidia37745, Actinidia03889, Actinidia03999

Protein modification > lipidation > glycophosphatidylinositol (GPI) anchor addition > GPI pre-assembly > GPI N-acetylglucosamine transferase complex > component PIG-H (2):
- Actinidia22895
- Actinidia17356

Protein modification > lipidation > glycophosphatidylinositol (GPI) anchor addition > GPI pre-assembly > GPI N-acetylglucosamine transferase complex > component PIG-P (1):
Actinidia15750

Protein modification > lipidation > glycophosphatidylinositol (GPI) anchor addition > GPI pre-assembly > GPI N-acetylglucosamine transferase complex > component PIG-Q (2):
- Actinidia09292
- Actinidia39186

Protein modification > lipidation > glycophosphatidylinositol (GPI) anchor addition > GPI pre-assembly > GPI N-acetylglucosamine transferase complex > component PIG-Y (1):
Actinidia06926
